Organism: Tenuifilum thalassicum. Proteins placed by automatic annotation (unreviewed entries).

Sub-pathway: CMP-3-deoxy-D-manno-octulosonate from 3-deoxy-D-manno-octulosonate and CTP
Step 1 of 1: 3-deoxy-manno-octulosonate cytidylyltransferase (EC 2.7.7.38). Genes: kdsB (FHG85_12735, A0A7D4AYX5)
  3-deoxy-alpha-D-manno-oct-2-ulosonate + CTP = CMP-3-deoxy-beta-D-manno-octulosonate + diphosphate [RHEA:23448]

Pathway: CMP-3-deoxy-D-manno-octulosonate biosynthesis (nucleotide-sugar biosynthesis) in Tenuifilum thalassicum.
